FMN biosynthesis in Hipposideros armiger

Class: Cofactor biosynthesis. Proteins placed by automatic annotation (unreviewed entries).

Sub-pathway: FMN from riboflavin (ATP route)
Step 1 of 1: riboflavin kinase (EC 2.7.1.26). Genes: RFK (A0A8B7QBP8)
  riboflavin + ATP = FMN + ADP + H(+) [RHEA:14357]
